Regulon: Gorai.011G067500 targets (part 3 of 4)
Species: Gossypium raimondii
Database: PlantRegMap
Method: promoter scan with the factor's binding motif, no further support

Genes with the motif in their promoter, continued:
Gorai.007G330100, Gorai.007G330900, Gorai.007G331300, Gorai.007G331500, Gorai.007G332300, Gorai.007G333400, Gorai.007G334200, Gorai.007G334400, Gorai.007G334800, Gorai.007G334900, Gorai.007G335000, Gorai.007G336000, Gorai.007G336100, Gorai.007G336200, Gorai.007G336400, Gorai.007G336600, Gorai.007G336700, Gorai.007G336800, Gorai.007G336900, Gorai.007G337100, Gorai.007G337200, Gorai.007G337300, Gorai.007G337400, Gorai.007G338300, Gorai.007G338400,
Gorai.007G338700, Gorai.007G338800, Gorai.007G339100, Gorai.007G339600, Gorai.007G340400, Gorai.007G340800, Gorai.007G340900, Gorai.007G341300, Gorai.007G341500, Gorai.007G342100, Gorai.007G342900, Gorai.007G343300, Gorai.007G343600, Gorai.007G344100, Gorai.007G344900, Gorai.007G345100, Gorai.007G346400, Gorai.007G346700, Gorai.007G347400, Gorai.007G347600, Gorai.007G347800, Gorai.007G349200, Gorai.007G350800, Gorai.007G351100, Gorai.007G351600,
Gorai.007G352200, Gorai.007G353100, Gorai.007G353300, Gorai.007G355500, Gorai.007G356300, Gorai.007G356900, Gorai.007G357200, Gorai.007G357300, Gorai.007G357500, Gorai.007G357800, Gorai.007G360500, Gorai.007G361500, Gorai.007G362000, Gorai.007G363100, Gorai.007G363300, Gorai.007G364800, Gorai.007G365800, Gorai.007G365900, Gorai.007G366100, Gorai.007G366200, Gorai.007G366500, Gorai.007G366700, Gorai.007G367600, Gorai.007G367800, Gorai.007G367900,
Gorai.007G368800, Gorai.007G368900, Gorai.007G370300, Gorai.007G371000, Gorai.007G372500, Gorai.007G373400, Gorai.007G373600, Gorai.007G373700, Gorai.007G373800, Gorai.007G374000, Gorai.007G374500, Gorai.007G376300, Gorai.007G376900, Gorai.007G377300, Gorai.007G377800, Gorai.007G377900, Gorai.007G378100, Gorai.007G378200, Gorai.007G379000, Gorai.007G379200, Gorai.007G379800, Gorai.007G380000, Gorai.008G001600, Gorai.008G001900, Gorai.008G002100,
Gorai.008G002900, Gorai.008G003200, Gorai.008G004600, Gorai.008G005700, Gorai.008G006200, Gorai.008G006900, Gorai.008G007100, Gorai.008G008100, Gorai.008G008300, Gorai.008G008600, Gorai.008G009200, Gorai.008G009900, Gorai.008G010800, Gorai.008G011100, Gorai.008G011700, Gorai.008G012200, Gorai.008G012700, Gorai.008G013300, Gorai.008G013700, Gorai.008G014100, Gorai.008G014500, Gorai.008G015200, Gorai.008G015400, Gorai.008G015700, Gorai.008G015800,
Gorai.008G016100, Gorai.008G016400, Gorai.008G017600, Gorai.008G018000, Gorai.008G019900, Gorai.008G021000, Gorai.008G021300, Gorai.008G021400, Gorai.008G021500, Gorai.008G022900, Gorai.008G023200, Gorai.008G024300, Gorai.008G024900, Gorai.008G025600, Gorai.008G026200, Gorai.008G027100, Gorai.008G027300, Gorai.008G027400, Gorai.008G027700, Gorai.008G028100, Gorai.008G028600, Gorai.008G029600, Gorai.008G030300, Gorai.008G030800, Gorai.008G031100,
Gorai.008G031300, Gorai.008G032100, Gorai.008G032400, Gorai.008G033600, Gorai.008G034400, Gorai.008G035300, Gorai.008G036000, Gorai.008G036300, Gorai.008G036800, Gorai.008G037800, Gorai.008G038200, Gorai.008G038800, Gorai.008G040400, Gorai.008G041000, Gorai.008G041700, Gorai.008G042100, Gorai.008G042500, Gorai.008G042900, Gorai.008G044300, Gorai.008G045300, Gorai.008G045400, Gorai.008G046000, Gorai.008G046100, Gorai.008G047200, Gorai.008G047400,
Gorai.008G047500, Gorai.008G047800, Gorai.008G049000, Gorai.008G049500, Gorai.008G049800, Gorai.008G050700, Gorai.008G051000, Gorai.008G051100, Gorai.008G051400, Gorai.008G051700, Gorai.008G052900, Gorai.008G053100, Gorai.008G053300, Gorai.008G054100, Gorai.008G054400, Gorai.008G055300, Gorai.008G055600, Gorai.008G055800, Gorai.008G056800, Gorai.008G057100, Gorai.008G057500, Gorai.008G057600, Gorai.008G057800, Gorai.008G057900, Gorai.008G058700,
Gorai.008G059100, Gorai.008G059400, Gorai.008G059500, Gorai.008G060100, Gorai.008G060400, Gorai.008G061500, Gorai.008G063500, Gorai.008G064000, Gorai.008G064100, Gorai.008G065400, Gorai.008G067300, Gorai.008G067400, Gorai.008G068100, Gorai.008G068400, Gorai.008G069200, Gorai.008G070400, Gorai.008G070600, Gorai.008G072400, Gorai.008G073200, Gorai.008G073300, Gorai.008G073700, Gorai.008G074900, Gorai.008G075700, Gorai.008G076600, Gorai.008G076800,
Gorai.008G076900, Gorai.008G077000, Gorai.008G077200, Gorai.008G077300, Gorai.008G077900, Gorai.008G078700, Gorai.008G078800, Gorai.008G078900, Gorai.008G079800, Gorai.008G079900, Gorai.008G080600, Gorai.008G082100, Gorai.008G082600, Gorai.008G083100, Gorai.008G083500, Gorai.008G083700, Gorai.008G083900, Gorai.008G084000, Gorai.008G084500, Gorai.008G084900, Gorai.008G086700, Gorai.008G086900, Gorai.008G089900, Gorai.008G090000, Gorai.008G091200,
Gorai.008G091800, Gorai.008G092500, Gorai.008G093200, Gorai.008G094200, Gorai.008G094600, Gorai.008G095100, Gorai.008G096200, Gorai.008G096900, Gorai.008G099600, Gorai.008G100500, Gorai.008G101000, Gorai.008G102100, Gorai.008G103000, Gorai.008G103300, Gorai.008G103400, Gorai.008G103600, Gorai.008G104300, Gorai.008G105000, Gorai.008G105100, Gorai.008G105200, Gorai.008G106000, Gorai.008G106200, Gorai.008G107900, Gorai.008G108300, Gorai.008G108900,
Gorai.008G109000, Gorai.008G109100, Gorai.008G109700, Gorai.008G110700, Gorai.008G111300, Gorai.008G112300, Gorai.008G112400, Gorai.008G113200, Gorai.008G114600, Gorai.008G114800, Gorai.008G114900, Gorai.008G115000, Gorai.008G115200, Gorai.008G117400, Gorai.008G119500, Gorai.008G119600, Gorai.008G121300, Gorai.008G121600, Gorai.008G122000, Gorai.008G123600, Gorai.008G125000, Gorai.008G125200, Gorai.008G126800, Gorai.008G127300, Gorai.008G127700,
Gorai.008G128000, Gorai.008G128900, Gorai.008G129200, Gorai.008G129500, Gorai.008G131100, Gorai.008G131200, Gorai.008G131300, Gorai.008G131600, Gorai.008G131800, Gorai.008G132000, Gorai.008G132300, Gorai.008G133500, Gorai.008G134200, Gorai.008G134900, Gorai.008G135900, Gorai.008G136000, Gorai.008G136600, Gorai.008G137300, Gorai.008G138500, Gorai.008G139100, Gorai.008G139800, Gorai.008G140700, Gorai.008G140800, Gorai.008G141800, Gorai.008G142000,
Gorai.008G143000, Gorai.008G143700, Gorai.008G144300, Gorai.008G145300, Gorai.008G148700, Gorai.008G148900, Gorai.008G149100, Gorai.008G149300, Gorai.008G149800, Gorai.008G150000, Gorai.008G150400, Gorai.008G150700, Gorai.008G151600, Gorai.008G151900, Gorai.008G154600, Gorai.008G154800, Gorai.008G155100, Gorai.008G155800, Gorai.008G156000, Gorai.008G156100, Gorai.008G156200, Gorai.008G156300, Gorai.008G157300, Gorai.008G157400, Gorai.008G157600,
Gorai.008G158100, Gorai.008G158600, Gorai.008G158800, Gorai.008G159700, Gorai.008G160400, Gorai.008G160900, Gorai.008G161100, Gorai.008G161600, Gorai.008G161700, Gorai.008G162600, Gorai.008G162900, Gorai.008G164600, Gorai.008G166700, Gorai.008G167100, Gorai.008G167200, Gorai.008G167300, Gorai.008G167800, Gorai.008G168200, Gorai.008G168300, Gorai.008G169000, Gorai.008G169700, Gorai.008G170100, Gorai.008G170200, Gorai.008G172800, Gorai.008G173000,
Gorai.008G174100, Gorai.008G174300, Gorai.008G175000, Gorai.008G175100, Gorai.008G176500, Gorai.008G176700, Gorai.008G176800, Gorai.008G177100, Gorai.008G177700, Gorai.008G177800, Gorai.008G178400, Gorai.008G180600, Gorai.008G180800, Gorai.008G181900, Gorai.008G182000, Gorai.008G183000, Gorai.008G183400, Gorai.008G184300, Gorai.008G184400, Gorai.008G186200, Gorai.008G186700, Gorai.008G186800, Gorai.008G187100, Gorai.008G187700, Gorai.008G188500,
Gorai.008G188600, Gorai.008G188700, Gorai.008G189200, Gorai.008G189400, Gorai.008G191200, Gorai.008G192300, Gorai.008G192800, Gorai.008G192900, Gorai.008G194200, Gorai.008G194300, Gorai.008G194500, Gorai.008G194800, Gorai.008G195100, Gorai.008G195600, Gorai.008G195800, Gorai.008G197200, Gorai.008G197400, Gorai.008G198100, Gorai.008G198400, Gorai.008G199700, Gorai.008G200100, Gorai.008G201200, Gorai.008G201300, Gorai.008G202200, Gorai.008G202700,
Gorai.008G203800, Gorai.008G205600, Gorai.008G205900, Gorai.008G206000, Gorai.008G207500, Gorai.008G207700, Gorai.008G208100, Gorai.008G208900, Gorai.008G209200, Gorai.008G210000, Gorai.008G210100, Gorai.008G210900, Gorai.008G211100, Gorai.008G212100, Gorai.008G212500, Gorai.008G212900, Gorai.008G213600, Gorai.008G214300, Gorai.008G215400, Gorai.008G215600, Gorai.008G215700, Gorai.008G216200, Gorai.008G216300, Gorai.008G216500, Gorai.008G217400,
Gorai.008G217900, Gorai.008G218300, Gorai.008G218400, Gorai.008G219700, Gorai.008G220000, Gorai.008G220800, Gorai.008G221300, Gorai.008G221400, Gorai.008G222000, Gorai.008G222200, Gorai.008G222600, Gorai.008G222800, Gorai.008G222900, Gorai.008G223800, Gorai.008G224200, Gorai.008G224400, Gorai.008G224500, Gorai.008G224800, Gorai.008G225000, Gorai.008G225200, Gorai.008G225500, Gorai.008G225600, Gorai.008G225800, Gorai.008G225900, Gorai.008G226100,
Gorai.008G226200, Gorai.008G227800, Gorai.008G228000, Gorai.008G228300, Gorai.008G228600, Gorai.008G229600, Gorai.008G229700, Gorai.008G230500, Gorai.008G231600, Gorai.008G231800, Gorai.008G232000, Gorai.008G232600, Gorai.008G232800, Gorai.008G233100, Gorai.008G233600, Gorai.008G233800, Gorai.008G234100, Gorai.008G234700, Gorai.008G234800, Gorai.008G235400, Gorai.008G235600, Gorai.008G237300, Gorai.008G238200, Gorai.008G238300, Gorai.008G240600,
Gorai.008G241000, Gorai.008G241700, Gorai.008G243200, Gorai.008G243700, Gorai.008G243900, Gorai.008G245500, Gorai.008G246100, Gorai.008G246700, Gorai.008G246800, Gorai.008G247400, Gorai.008G247600, Gorai.008G248400, Gorai.008G250800, Gorai.008G251700, Gorai.008G252200, Gorai.008G252300, Gorai.008G252600, Gorai.008G253500, Gorai.008G254000, Gorai.008G254100, Gorai.008G254500, Gorai.008G254600, Gorai.008G254700, Gorai.008G254900, Gorai.008G255300,
Gorai.008G255400, Gorai.008G257300, Gorai.008G258000, Gorai.008G258300, Gorai.008G258700, Gorai.008G259000, Gorai.008G259900, Gorai.008G260200, Gorai.008G261400, Gorai.008G261500, Gorai.008G262900, Gorai.008G263600, Gorai.008G264000, Gorai.008G264400, Gorai.008G265200, Gorai.008G265800, Gorai.008G267300, Gorai.008G267800, Gorai.008G268000, Gorai.008G268100, Gorai.008G269400, Gorai.008G269600, Gorai.008G270000, Gorai.008G270100, Gorai.008G271000,
Gorai.008G271300, Gorai.008G272600, Gorai.008G272700, Gorai.008G273700, Gorai.008G274500, Gorai.008G275100, Gorai.008G275200, Gorai.008G275500, Gorai.008G275800, Gorai.008G276600, Gorai.008G276700, Gorai.008G278500, Gorai.008G278600, Gorai.008G279200, Gorai.008G280600, Gorai.008G280900, Gorai.008G281300, Gorai.008G283400, Gorai.008G283600, Gorai.008G283800, Gorai.008G284100, Gorai.008G284900, Gorai.008G285000, Gorai.008G285600, Gorai.008G286200,
Gorai.008G287400, Gorai.008G287700, Gorai.008G288400, Gorai.008G289800, Gorai.008G290000, Gorai.008G290200, Gorai.008G291000, Gorai.008G292700, Gorai.008G293100, Gorai.008G293600, Gorai.008G294000, Gorai.008G294300, Gorai.008G294800, Gorai.008G297000, Gorai.008G297200, Gorai.008G297600, Gorai.008G298200, Gorai.008G298600, Gorai.009G000500, Gorai.009G000600, Gorai.009G001100, Gorai.009G001700, Gorai.009G002200, Gorai.009G002500, Gorai.009G002600,
Gorai.009G002700, Gorai.009G002800, Gorai.009G003100, Gorai.009G004000, Gorai.009G004200, Gorai.009G004500, Gorai.009G004900, Gorai.009G005200, Gorai.009G007400, Gorai.009G009100, Gorai.009G009200, Gorai.009G009800, Gorai.009G010400, Gorai.009G010800, Gorai.009G011000, Gorai.009G011100, Gorai.009G011400, Gorai.009G012600, Gorai.009G014400, Gorai.009G014900, Gorai.009G015300, Gorai.009G015400, Gorai.009G016000, Gorai.009G016400, Gorai.009G016700,
Gorai.009G017000, Gorai.009G018300, Gorai.009G018400, Gorai.009G018800, Gorai.009G019700, Gorai.009G021100, Gorai.009G022100, Gorai.009G022200, Gorai.009G022700, Gorai.009G022800, Gorai.009G023500, Gorai.009G023600, Gorai.009G023800, Gorai.009G024600, Gorai.009G024900, Gorai.009G025300, Gorai.009G025900, Gorai.009G026600, Gorai.009G027300, Gorai.009G027600, Gorai.009G028500, Gorai.009G028600, Gorai.009G029800, Gorai.009G030500, Gorai.009G030600,
Gorai.009G030900, Gorai.009G032100, Gorai.009G032400, Gorai.009G032600, Gorai.009G033100, Gorai.009G033200, Gorai.009G033400, Gorai.009G035200, Gorai.009G036800, Gorai.009G036900, Gorai.009G037400, Gorai.009G037700, Gorai.009G038000, Gorai.009G038500, Gorai.009G038600, Gorai.009G038700, Gorai.009G038900, Gorai.009G039400, Gorai.009G039600, Gorai.009G039800, Gorai.009G040000, Gorai.009G040400, Gorai.009G041300, Gorai.009G041800, Gorai.009G041900,
Gorai.009G042000, Gorai.009G042800, Gorai.009G043700, Gorai.009G043800, Gorai.009G044100, Gorai.009G044500, Gorai.009G046000, Gorai.009G046500, Gorai.009G047200, Gorai.009G047300, Gorai.009G047800, Gorai.009G048000, Gorai.009G049000, Gorai.009G049100, Gorai.009G049700, Gorai.009G049900, Gorai.009G050200, Gorai.009G050400, Gorai.009G050500, Gorai.009G050800, Gorai.009G051300, Gorai.009G051400, Gorai.009G054800, Gorai.009G055600, Gorai.009G055700,
Gorai.009G055800, Gorai.009G056000, Gorai.009G057000, Gorai.009G057700, Gorai.009G058400, Gorai.009G058500, Gorai.009G058700, Gorai.009G062100, Gorai.009G062300, Gorai.009G062500, Gorai.009G062700, Gorai.009G063500, Gorai.009G064100, Gorai.009G065900, Gorai.009G066000, Gorai.009G066300, Gorai.009G067000, Gorai.009G067500, Gorai.009G067900, Gorai.009G068300, Gorai.009G068400, Gorai.009G068900, Gorai.009G069000, Gorai.009G069800, Gorai.009G069900,
Gorai.009G070500, Gorai.009G071600, Gorai.009G072200, Gorai.009G072600, Gorai.009G073700, Gorai.009G074000, Gorai.009G074800, Gorai.009G074900, Gorai.009G075200, Gorai.009G075300, Gorai.009G075500, Gorai.009G075700, Gorai.009G076100, Gorai.009G076200, Gorai.009G076400, Gorai.009G077400, Gorai.009G077900, Gorai.009G078300, Gorai.009G080600, Gorai.009G080700, Gorai.009G081100, Gorai.009G082300, Gorai.009G082700, Gorai.009G083500, Gorai.009G084400,
Gorai.009G084800, Gorai.009G087900, Gorai.009G088300, Gorai.009G088800, Gorai.009G089700, Gorai.009G089800, Gorai.009G090200, Gorai.009G090400, Gorai.009G091700, Gorai.009G092500, Gorai.009G093100, Gorai.009G093300, Gorai.009G093500, Gorai.009G094300, Gorai.009G094800, Gorai.009G096000, Gorai.009G096300, Gorai.009G096800, Gorai.009G097100, Gorai.009G097400, Gorai.009G097500, Gorai.009G097800, Gorai.009G099300, Gorai.009G099600, Gorai.009G100100,
Gorai.009G100700, Gorai.009G101300, Gorai.009G101800, Gorai.009G102000, Gorai.009G102700, Gorai.009G103300, Gorai.009G103500, Gorai.009G104400, Gorai.009G104700, Gorai.009G105000, Gorai.009G105100, Gorai.009G105400, Gorai.009G107100, Gorai.009G107300, Gorai.009G107800, Gorai.009G108600, Gorai.009G109400, Gorai.009G109900, Gorai.009G110400, Gorai.009G110600, Gorai.009G111400, Gorai.009G112400, Gorai.009G112700, Gorai.009G113600, Gorai.009G113800,
Gorai.009G114200, Gorai.009G114500, Gorai.009G114600, Gorai.009G114700, Gorai.009G116100, Gorai.009G116400, Gorai.009G116500, Gorai.009G116800, Gorai.009G117700, Gorai.009G118200, Gorai.009G118400, Gorai.009G118700, Gorai.009G118900, Gorai.009G119700, Gorai.009G120100, Gorai.009G121100, Gorai.009G121600, Gorai.009G121700, Gorai.009G122500, Gorai.009G122700, Gorai.009G123100, Gorai.009G123300, Gorai.009G124400, Gorai.009G124500, Gorai.009G124600,
Gorai.009G124800, Gorai.009G125100, Gorai.009G125600, Gorai.009G125900, Gorai.009G126200, Gorai.009G126400, Gorai.009G127400, Gorai.009G128700, Gorai.009G130200, Gorai.009G130400, Gorai.009G130500, Gorai.009G130600, Gorai.009G130700, Gorai.009G131400, Gorai.009G131700, Gorai.009G131800, Gorai.009G132200, Gorai.009G132900, Gorai.009G133100, Gorai.009G134300, Gorai.009G135100, Gorai.009G135200, Gorai.009G136500, Gorai.009G136900, Gorai.009G137100,
Gorai.009G137200, Gorai.009G139900, Gorai.009G141100, Gorai.009G141600, Gorai.009G141800, Gorai.009G142100, Gorai.009G142200, Gorai.009G142300, Gorai.009G142500, Gorai.009G142600, Gorai.009G142800, Gorai.009G143300, Gorai.009G143700, Gorai.009G143800, Gorai.009G143900, Gorai.009G144000, Gorai.009G144400, Gorai.009G144900, Gorai.009G145900, Gorai.009G146300, Gorai.009G146600, Gorai.009G146700, Gorai.009G146800, Gorai.009G146900, Gorai.009G147000,
Gorai.009G147100, Gorai.009G147900, Gorai.009G148000, Gorai.009G149500, Gorai.009G149600, Gorai.009G150500, Gorai.009G150800, Gorai.009G150900, Gorai.009G151600, Gorai.009G152400, Gorai.009G152900, Gorai.009G153000, Gorai.009G154100, Gorai.009G154400, Gorai.009G154700, Gorai.009G155400, Gorai.009G155600, Gorai.009G155800, Gorai.009G156000, Gorai.009G156300, Gorai.009G157100, Gorai.009G157300, Gorai.009G157400, Gorai.009G158300, Gorai.009G158500,
Gorai.009G158800, Gorai.009G158900, Gorai.009G159700, Gorai.009G160000, Gorai.009G161000, Gorai.009G161500, Gorai.009G161600, Gorai.009G161900, Gorai.009G162100, Gorai.009G162500, Gorai.009G163400, Gorai.009G164800, Gorai.009G165700, Gorai.009G166700, Gorai.009G166900, Gorai.009G168200, Gorai.009G168800, Gorai.009G169100, Gorai.009G169300, Gorai.009G170000, Gorai.009G170700, Gorai.009G171300, Gorai.009G172000, Gorai.009G172200, Gorai.009G172400,
Gorai.009G172800, Gorai.009G173000, Gorai.009G173300, Gorai.009G173500, Gorai.009G173800, Gorai.009G174800, Gorai.009G176500, Gorai.009G176800, Gorai.009G177400, Gorai.009G177600, Gorai.009G177900, Gorai.009G178100, Gorai.009G178600, Gorai.009G179200, Gorai.009G179500, Gorai.009G179600, Gorai.009G179900, Gorai.009G180300, Gorai.009G180400, Gorai.009G181000, Gorai.009G181200, Gorai.009G181300, Gorai.009G183400, Gorai.009G183500, Gorai.009G183700,
Gorai.009G184000, Gorai.009G184100, Gorai.009G184200, Gorai.009G185700, Gorai.009G186900, Gorai.009G187100, Gorai.009G187200, Gorai.009G187300, Gorai.009G187700, Gorai.009G189000, Gorai.009G189500, Gorai.009G190500, Gorai.009G191500, Gorai.009G191600, Gorai.009G192300, Gorai.009G192600, Gorai.009G192900, Gorai.009G193000, Gorai.009G193300, Gorai.009G193700, Gorai.009G196800, Gorai.009G196900, Gorai.009G197300, Gorai.009G197600, Gorai.009G197900,
Gorai.009G198500, Gorai.009G199100, Gorai.009G199300, Gorai.009G199700, Gorai.009G200600, Gorai.009G200700, Gorai.009G200900, Gorai.009G201100, Gorai.009G201500, Gorai.009G201600, Gorai.009G202800, Gorai.009G203600, Gorai.009G203800, Gorai.009G204400, Gorai.009G205100, Gorai.009G205200, Gorai.009G206700, Gorai.009G207200, Gorai.009G207800, Gorai.009G208100, Gorai.009G208600, Gorai.009G208800, Gorai.009G209000, Gorai.009G209100, Gorai.009G209400,
Gorai.009G210700, Gorai.009G211300, Gorai.009G212200, Gorai.009G212300, Gorai.009G212800, Gorai.009G212900, Gorai.009G213100, Gorai.009G213500, Gorai.009G213800, Gorai.009G214200, Gorai.009G214600, Gorai.009G214800, Gorai.009G215500, Gorai.009G217500, Gorai.009G217700, Gorai.009G218400, Gorai.009G219400, Gorai.009G220100, Gorai.009G221200, Gorai.009G221300, Gorai.009G221400, Gorai.009G222300, Gorai.009G222500, Gorai.009G222600, Gorai.009G222900,
Gorai.009G223100, Gorai.009G223600, Gorai.009G224600, Gorai.009G225200, Gorai.009G225400, Gorai.009G225600, Gorai.009G225800, Gorai.009G226000, Gorai.009G226900, Gorai.009G227700, Gorai.009G227800, Gorai.009G229300, Gorai.009G229700, Gorai.009G229900, Gorai.009G230000, Gorai.009G230100, Gorai.009G230300, Gorai.009G230700, Gorai.009G231200, Gorai.009G231900, Gorai.009G232300, Gorai.009G232900, Gorai.009G233100, Gorai.009G233400, Gorai.009G233500,
Gorai.009G235400, Gorai.009G235500, Gorai.009G235800, Gorai.009G236700, Gorai.009G236800, Gorai.009G237200, Gorai.009G237600, Gorai.009G237700, Gorai.009G238400, Gorai.009G238600, Gorai.009G240400, Gorai.009G241900, Gorai.009G243500, Gorai.009G243900, Gorai.009G245000, Gorai.009G245400, Gorai.009G246800, Gorai.009G247600, Gorai.009G247900, Gorai.009G248200, Gorai.009G249100, Gorai.009G249500, Gorai.009G249900, Gorai.009G250500, Gorai.009G250700,
Gorai.009G250900, Gorai.009G253000, Gorai.009G253500, Gorai.009G253600, Gorai.009G253700, Gorai.009G253800, Gorai.009G254200, Gorai.009G254400, Gorai.009G254800, Gorai.009G255300, Gorai.009G257700, Gorai.009G257800, Gorai.009G258600, Gorai.009G259200, Gorai.009G260200, Gorai.009G260500, Gorai.009G260900, Gorai.009G261700, Gorai.009G262000, Gorai.009G262100, Gorai.009G265300, Gorai.009G265800, Gorai.009G266600, Gorai.009G267700, Gorai.009G268000,
Gorai.009G268100, Gorai.009G269200, Gorai.009G269500, Gorai.009G272300, Gorai.009G272900, Gorai.009G273300, Gorai.009G273700, Gorai.009G274100, Gorai.009G274700, Gorai.009G274800, Gorai.009G276600, Gorai.009G277300, Gorai.009G277400, Gorai.009G278300, Gorai.009G278900, Gorai.009G279000, Gorai.009G279400, Gorai.009G279600, Gorai.009G279700, Gorai.009G280500, Gorai.009G281500, Gorai.009G281900, Gorai.009G282500, Gorai.009G283200, Gorai.009G283300,
Gorai.009G283800, Gorai.009G284200, Gorai.009G284400, Gorai.009G284700, Gorai.009G286100, Gorai.009G286500, Gorai.009G287200, Gorai.009G287600, Gorai.009G288200, Gorai.009G288400, Gorai.009G288900, Gorai.009G289200, Gorai.009G289400, Gorai.009G289600, Gorai.009G290000, Gorai.009G290600, Gorai.009G291400, Gorai.009G291900, Gorai.009G292000, Gorai.009G292600, Gorai.009G293200, Gorai.009G293700, Gorai.009G294100, Gorai.009G294400, Gorai.009G294600,
Gorai.009G295900, Gorai.009G296000, Gorai.009G296300, Gorai.009G297500, Gorai.009G298600, Gorai.009G298700, Gorai.009G300000, Gorai.009G301100, Gorai.009G301400, Gorai.009G301600, Gorai.009G302200, Gorai.009G303000, Gorai.009G303200, Gorai.009G303400, Gorai.009G303500, Gorai.009G303700, Gorai.009G304000, Gorai.009G304200, Gorai.009G304800, Gorai.009G305400, Gorai.009G305500, Gorai.009G306200, Gorai.009G307100, Gorai.009G307200, Gorai.009G307400,
Gorai.009G307600, Gorai.009G307800, Gorai.009G308200, Gorai.009G308600, Gorai.009G308900, Gorai.009G309900, Gorai.009G310800, Gorai.009G312600, Gorai.009G314700, Gorai.009G314800, Gorai.009G315000, Gorai.009G315900, Gorai.009G316100, Gorai.009G316300, Gorai.009G316400, Gorai.009G318200, Gorai.009G319300, Gorai.009G323400, Gorai.009G323600, Gorai.009G324200, Gorai.009G324300, Gorai.009G324600, Gorai.009G330300, Gorai.009G330400, Gorai.009G330500,
Gorai.009G331500, Gorai.009G332200, Gorai.009G332500, Gorai.009G332600, Gorai.009G334100, Gorai.009G334500, Gorai.009G334600, Gorai.009G334700, Gorai.009G334800, Gorai.009G337100, Gorai.009G337600, Gorai.009G338900, Gorai.009G340600, Gorai.009G341000, Gorai.009G341200, Gorai.009G341700, Gorai.009G342200, Gorai.009G342400, Gorai.009G343000, Gorai.009G343300, Gorai.009G343600, Gorai.009G343700, Gorai.009G344300, Gorai.009G344400, Gorai.009G344500,
Gorai.009G345200, Gorai.009G345800, Gorai.009G345900, Gorai.009G346100, Gorai.009G346400, Gorai.009G347400, Gorai.009G347800, Gorai.009G348500, Gorai.009G348900, Gorai.009G349100, Gorai.009G350200, Gorai.009G350400, Gorai.009G350900, Gorai.009G351000, Gorai.009G351300, Gorai.009G351400, Gorai.009G351600, Gorai.009G351900, Gorai.009G352700, Gorai.009G352900, Gorai.009G353100, Gorai.009G353400, Gorai.009G353900, Gorai.009G354600, Gorai.009G354700,
Gorai.009G355300, Gorai.009G356400, Gorai.009G358300, Gorai.009G359600, Gorai.009G362300, Gorai.009G362500, Gorai.009G363000, Gorai.009G363300, Gorai.009G364900, Gorai.009G365200, Gorai.009G365500, Gorai.009G365600, Gorai.009G365800, Gorai.009G365900, Gorai.009G366000, Gorai.009G366100, Gorai.009G366400, Gorai.009G366500, Gorai.009G366600, Gorai.009G366700, Gorai.009G366900, Gorai.009G367000, Gorai.009G367600, Gorai.009G367900, Gorai.009G369000,
Gorai.009G369800, Gorai.009G370200, Gorai.009G370400, Gorai.009G370700, Gorai.009G370900, Gorai.009G371100, Gorai.009G371200, Gorai.009G371600, Gorai.009G371700, Gorai.009G371900, Gorai.009G372100, Gorai.009G372500, Gorai.009G374100, Gorai.009G374200, Gorai.009G376000, Gorai.009G376700, Gorai.009G376900, Gorai.009G378800, Gorai.009G379000, Gorai.009G379100, Gorai.009G379300, Gorai.009G379700, Gorai.009G380600, Gorai.009G381400, Gorai.009G381600,
Gorai.009G381900, Gorai.009G382200, Gorai.009G382700, Gorai.009G383000, Gorai.009G383400, Gorai.009G384000, Gorai.009G384500, Gorai.009G385200, Gorai.009G386700, Gorai.009G387600, Gorai.009G389100, Gorai.009G389900, Gorai.009G390000, Gorai.009G390100, Gorai.009G390600, Gorai.009G391200, Gorai.009G391500, Gorai.009G392300, Gorai.009G392700, Gorai.009G392800, Gorai.009G393300, Gorai.009G393500, Gorai.009G393800, Gorai.009G394700, Gorai.009G395200,
Gorai.009G396900, Gorai.009G397600, Gorai.009G397800, Gorai.009G398300, Gorai.009G398600, Gorai.009G398800, Gorai.009G399000, Gorai.009G399400, Gorai.009G400000, Gorai.009G402200, Gorai.009G402800, Gorai.009G403200, Gorai.009G403500, Gorai.009G404100, Gorai.009G404700, Gorai.009G406000, Gorai.009G406100, Gorai.009G406300, Gorai.009G406800, Gorai.009G406900, Gorai.009G407400, Gorai.009G407500, Gorai.009G407900, Gorai.009G408100, Gorai.009G408400,
Gorai.009G408600, Gorai.009G408700, Gorai.009G409300, Gorai.009G409800, Gorai.009G410000, Gorai.009G410300, Gorai.009G412400, Gorai.009G412500, Gorai.009G412800, Gorai.009G413500, Gorai.009G414200, Gorai.009G415400, Gorai.009G416400, Gorai.009G416600, Gorai.009G416700, Gorai.009G418100, Gorai.009G419700, Gorai.009G420400, Gorai.009G421000, Gorai.009G421200, Gorai.009G421600, Gorai.009G422100, Gorai.009G422900, Gorai.009G424300, Gorai.009G426300,
Gorai.009G426400, Gorai.009G427400, Gorai.009G430900, Gorai.009G432000, Gorai.009G434500, Gorai.009G435800, Gorai.009G436600, Gorai.009G436700, Gorai.009G436900, Gorai.009G437700, Gorai.009G437800, Gorai.009G438600, Gorai.009G439100, Gorai.009G439500, Gorai.009G439800, Gorai.009G440700, Gorai.009G441800, Gorai.009G442900, Gorai.009G443000, Gorai.009G443200, Gorai.009G443300, Gorai.009G443600, Gorai.009G443700, Gorai.009G444400, Gorai.009G444500,
Gorai.009G444600, Gorai.009G444700, Gorai.009G445900, Gorai.009G446200, Gorai.009G447100, Gorai.009G447900, Gorai.009G448500, Gorai.009G448600, Gorai.009G448900, Gorai.009G449200, Gorai.009G449500, Gorai.009G451900, Gorai.009G452400, Gorai.009G453400, Gorai.009G453700, Gorai.009G454000, Gorai.009G454700, Gorai.009G454800, Gorai.009G455600, Gorai.009G456200, Gorai.010G000100, Gorai.010G000800, Gorai.010G001000, Gorai.010G001100, Gorai.010G002300,
Gorai.010G002400, Gorai.010G003700, Gorai.010G004700, Gorai.010G005100, Gorai.010G005200, Gorai.010G005700, Gorai.010G006200, Gorai.010G007000, Gorai.010G008300, Gorai.010G008700, Gorai.010G009100, Gorai.010G009300, Gorai.010G009400, Gorai.010G010600, Gorai.010G011000, Gorai.010G011200, Gorai.010G011300, Gorai.010G011700, Gorai.010G012200, Gorai.010G013800, Gorai.010G014100, Gorai.010G015000, Gorai.010G016200, Gorai.010G017000, Gorai.010G017600,
Gorai.010G018100, Gorai.010G018400, Gorai.010G020900, Gorai.010G022000, Gorai.010G022100, Gorai.010G022300, Gorai.010G022600, Gorai.010G023000, Gorai.010G023900, Gorai.010G024900, Gorai.010G025100, Gorai.010G025400, Gorai.010G026100, Gorai.010G026400, Gorai.010G026500, Gorai.010G027200, Gorai.010G028500, Gorai.010G028700, Gorai.010G029000, Gorai.010G029200, Gorai.010G029400, Gorai.010G030200, Gorai.010G030600, Gorai.010G033100, Gorai.010G033200,
Gorai.010G033400, Gorai.010G033900, Gorai.010G034500, Gorai.010G034900, Gorai.010G035800, Gorai.010G035900, Gorai.010G036400, Gorai.010G037100, Gorai.010G037400, Gorai.010G038000, Gorai.010G038500, Gorai.010G038600, Gorai.010G039200, Gorai.010G040000, Gorai.010G040100, Gorai.010G042200, Gorai.010G042500, Gorai.010G042800, Gorai.010G042900, Gorai.010G044800, Gorai.010G045400, Gorai.010G045700, Gorai.010G046500, Gorai.010G047100, Gorai.010G047900,
Gorai.010G048200, Gorai.010G048500, Gorai.010G048900, Gorai.010G049700, Gorai.010G049800, Gorai.010G050300, Gorai.010G050400, Gorai.010G050700, Gorai.010G050800, Gorai.010G051300, Gorai.010G051800, Gorai.010G052300, Gorai.010G053000, Gorai.010G053200, Gorai.010G053300, Gorai.010G053600, Gorai.010G054100, Gorai.010G054600, Gorai.010G054700, Gorai.010G054900, Gorai.010G056000, Gorai.010G057200, Gorai.010G057400, Gorai.010G057700, Gorai.010G058700,
Gorai.010G060000, Gorai.010G060200, Gorai.010G060400, Gorai.010G060500, Gorai.010G061900, Gorai.010G063100, Gorai.010G063200, Gorai.010G063500, Gorai.010G063700, Gorai.010G063900, Gorai.010G064000, Gorai.010G064200, Gorai.010G065400, Gorai.010G065600, Gorai.010G067300, Gorai.010G067800, Gorai.010G068400, Gorai.010G068800, Gorai.010G070500, Gorai.010G070600, Gorai.010G070800, Gorai.010G072600, Gorai.010G072800, Gorai.010G073100, Gorai.010G073400,
Gorai.010G073600, Gorai.010G074300, Gorai.010G074400, Gorai.010G075200, Gorai.010G075300, Gorai.010G075600, Gorai.010G076200, Gorai.010G076400, Gorai.010G076600, Gorai.010G077200, Gorai.010G077600, Gorai.010G077700, Gorai.010G077800, Gorai.010G078200, Gorai.010G078400, Gorai.010G078600, Gorai.010G078900, Gorai.010G079100, Gorai.010G080000, Gorai.010G080700, Gorai.010G080900, Gorai.010G081000, Gorai.010G082300, Gorai.010G082400, Gorai.010G082800,
Gorai.010G083900, Gorai.010G084600, Gorai.010G085300, Gorai.010G086100, Gorai.010G086600, Gorai.010G086800, Gorai.010G086900, Gorai.010G087900, Gorai.010G088000, Gorai.010G089200, Gorai.010G089600, Gorai.010G089700, Gorai.010G089900, Gorai.010G090500, Gorai.010G090600, Gorai.010G090700, Gorai.010G091200, Gorai.010G092500, Gorai.010G092900, Gorai.010G093000, Gorai.010G094000, Gorai.010G094900, Gorai.010G095900, Gorai.010G096300, Gorai.010G096800
